RNA polymerase - Pseudobutyrivibrio xylanivorans
KEGG pathway pxv03020
Organism: Pseudobutyrivibrio xylanivorans (Prokaryotes > Bacteria > Clostridia > Pseudobutyrivibrio)
Derived from the reference map by orthology, which does not show that the pathway is active here.
Class: Genetic Information Processing > Transcription

## Genes
  FXF36_08710: DNA-directed RNA polymerase subunit beta [K03043; EC 2.7.7.6]
  rpoC (FXF36_08705): DNA-directed RNA polymerase subunit beta' [K03046; EC 2.7.7.6]
  FXF36_07700: DNA-directed RNA polymerase subunit alpha [K03040; EC 2.7.7.6]
  FXF36_12540: DNA-directed RNA polymerase subunit omega [K03060; EC 2.7.7.6]
